Organism: Nyctereutes procyonoides. Proteins placed by automatic annotation (unreviewed entries).

Sub-pathway: creatine from L-arginine and glycine
Step 1 of 2: glycine amidinotransferase (EC 2.1.4.1). Genes: NYPRO_LOCUS3896 (A0A811Y9W6)
  L-arginine + glycine = guanidinoacetate + L-ornithine [RHEA:13201]
  beta-alanine + L-arginine = 3-guanidinopropanoate + L-ornithine [RHEA:75943]
  taurine + L-arginine = taurocyamine + L-ornithine [RHEA:75947]
  4-aminobutanoate + L-arginine = 4-guanidinobutanoate + L-ornithine [RHEA:75939]

Pathway: creatine biosynthesis (amine and polyamine biosynthesis) in Nyctereutes procyonoides.
